# Folate biosynthesis - Acetobacterium malicum subsp. dehalogenans
KEGG pathway amaj00790
Organism: Acetobacterium malicum subsp. dehalogenans (Prokaryotes > Bacteria > Clostridia > Acetobacterium)
Derived from the reference map by orthology, which does not show that the pathway is active here.
Only part of this genome's gene assignments is listed here.
Class: Metabolism > Metabolism of cofactors and vitamins

Reactions:
* GTP => Formamidopyrimidine nucleoside triphosphate. GTP + H2O <=> Formamidopyrimidine nucleoside triphosphate (R00428, EC 3.5.4.16). Catalysed by GTP cyclohydrolase IA: folE (ACIUZZ_15090).
* Formamidopyrimidine nucleoside triphosphate => 2,5-Diaminopyrimidine nucleoside triphosphate. Formamidopyrimidine nucleoside triphosphate + H2O <=> 2,5-Diaminopyrimidine nucleoside triphosphate + Formate (R05046, EC 3.5.4.16). Catalysed by GTP cyclohydrolase IA: folE.
* 2,5-Diaminopyrimidine nucleoside triphosphate <=> 2,5-Diamino-6-(5'-triphosphoryl-3',4'-trihydroxy-2'-oxopentyl)-amino-4-oxopyrimidine (R05048, EC 3.5.4.16). Catalysed by GTP cyclohydrolase IA: folE.
* 2,5-Diamino-6-(5'-triphosphoryl-3',4'-trihydroxy-2'-oxopentyl)-amino-4-oxopyrimidine => 7,8-Dihydroneopterin 3'-triphosphate. 7,8-Dihydroneopterin 3'-triphosphate + H2O <=> 2,5-Diamino-6-(5'-triphosphoryl-3',4'-trihydroxy-2'-oxopentyl)-amino-4-oxopyrimidine (R04639, EC 3.5.4.16). Catalysed by GTP cyclohydrolase IA: folE.
* 6-(Hydroxymethyl)-7,8-dihydropterin => Dihydropteroate. 6-(Hydroxymethyl)-7,8-dihydropterin + 4-Aminobenzoate <=> Dihydropteroate + H2O (R03066, EC 2.5.1.15). Catalysed by dihydropteroate synthase: folP (ACIUZZ_15100).
* 6-Hydroxymethyl-7,8-dihydropterin diphosphate => Dihydropteroate. 6-Hydroxymethyl-7,8-dihydropterin diphosphate + 4-Aminobenzoate <=> Diphosphate + Dihydropteroate (R03067, EC 2.5.1.15). Catalysed by dihydropteroate synthase: folP.
* GTP => (8S)-3',8-Cyclo-7,8-dihydroguanosine 5'-triphosphate. GTP + S-Adenosyl-L-methionine + Reduced acceptor <=> (8S)-3',8-Cyclo-7,8-dihydroguanosine 5'-triphosphate + 5'-Deoxyadenosine + L-Methionine + Acceptor (R09394, EC 4.1.99.22). Catalysed by GTP 3',8-cyclase: moaA (ACIUZZ_13575).
* (8S)-3',8-Cyclo-7,8-dihydroguanosine 5'-triphosphate => Precursor Z. (8S)-3',8-Cyclo-7,8-dihydroguanosine 5'-triphosphate + H2O <=> Precursor Z + Diphosphate (R11372, EC 4.6.1.17). Catalysed by cyclic pyranopterin monophosphate synthase: moaC (ACIUZZ_13570).
* Chorismate => 4-Amino-4-deoxychorismate. Chorismate + L-Glutamine <=> 4-Amino-4-deoxychorismate + L-Glutamate (R01716, EC 2.6.1.85). Catalysed by para-aminobenzoate synthetase component I: pabB (ACIUZZ_17120).
